Pathway: Acarbose and validamycin biosynthesis - Clostridium cellulovorans
KEGG pathway ccb00525
Organism: Clostridium cellulovorans (Prokaryotes > Bacteria > Clostridia > Clostridium)
Genes are placed on KEGG's reference pathway by orthology. The organism may not use every step.
Class: Metabolism > Biosynthesis of other secondary metabolites

## Reactions
  D-Glucose 1-phosphate => dTDP-glucose. dTTP + D-Glucose 1-phosphate <=> Diphosphate + dTDP-glucose (R02328, EC 2.7.7.24). Catalysed by glucose-1-phosphate thymidylyltransferase: Clocel_3025.
  dTDP-glucose => dTDP-4-oxo-6-deoxy-D-glucose. dTDP-glucose <=> dTDP-4-oxo-6-deoxy-D-glucose + H2O (R06513, EC 4.2.1.46). Catalysed by dTDP-glucose 4,6-dehydratase: Clocel_3024.
